Selenocysteinyl-tRNA(Sec) biosynthesis in Massariosphaeria phaeospora

Class: Aminoacyl-tRNA biosynthesis. Proteins placed by automatic annotation (unreviewed entries).

Other members. Genes: BDV95DRAFT_609879 (A0A7C8I6E5), BDV95DRAFT_566663 (A0A7C8MQJ2)
